MapMan bin: Protein translocation > chloroplast > thylakoid membrane Sec1 translocation system > component SecY1
Species: Miscanthus sinensis
Database: MapMan bin assignment (PLAZA 5.0)
Identifier: 23.1.5.2
Parent bin: Protein translocation > chloroplast > thylakoid membrane Sec1 translocation system

Genes assigned to this bin (1):
- Misin07G149400
